MapMan bin: Amino acid metabolism > shikimate group amino acid biosynthesis > shikimate pathway
Species: Lotus japonicus
Database: MapMan bin assignment (MapMan store resource 543)
Identifier: 4.5.1
Parent bin: Amino acid metabolism > shikimate group amino acid biosynthesis
Child terms with annotated genes: Amino acid metabolism > shikimate group amino acid biosynthesis > shikimate pathway > 3-deoxy-D-arabino-heptulosonate 7-phosphate (DAHP) synthase (3); Amino acid metabolism > shikimate group amino acid biosynthesis > shikimate pathway > 3-dehydroquinate synthase (DHQS) (1); Amino acid metabolism > shikimate group amino acid biosynthesis > shikimate pathway > 3-dehydroquinate dehydratase and shikimate dehydrogenase (1); Amino acid metabolism > shikimate group amino acid biosynthesis > shikimate pathway > shikimate kinase (3); Amino acid metabolism > shikimate group amino acid biosynthesis > shikimate pathway > 5-enolpyruvyl-shikimate 3-phosphate (EPSP) synthase (1); Amino acid metabolism > shikimate group amino acid biosynthesis > shikimate pathway > chorismate synthase (1)

Amino acid metabolism > shikimate group amino acid biosynthesis > shikimate pathway > 3-deoxy-D-arabino-heptulosonate 7-phosphate (DAHP) synthase (3):
- lotjagi1g1v0239000
- lotjagi1g1v0143000
- lotjagi6g1v0351200

Amino acid metabolism > shikimate group amino acid biosynthesis > shikimate pathway > 3-dehydroquinate synthase (DHQS) (1):
lotjagi2g1v0379500

Amino acid metabolism > shikimate group amino acid biosynthesis > shikimate pathway > 3-dehydroquinate dehydratase and shikimate dehydrogenase (1):
- lotjagi4g1v0050500

Amino acid metabolism > shikimate group amino acid biosynthesis > shikimate pathway > shikimate kinase (3):
- lotjagi1g1v0208500
- lotjagi1g1v0311800
- lotjagi4g1v0403000

Amino acid metabolism > shikimate group amino acid biosynthesis > shikimate pathway > 5-enolpyruvyl-shikimate 3-phosphate (EPSP) synthase (1):
- lotjagi3g1v0434500

Amino acid metabolism > shikimate group amino acid biosynthesis > shikimate pathway > chorismate synthase (1):
- lotjagi5g1v0275300
